Fluorobenzoate degradation in Limosilactobacillus portuensis
Subsystem of 2742601.4 (emmamglass/ProbioticsAndWomensHealth), a genome-scale metabolic model of Limosilactobacillus portuensis. It holds 3 reactions and 3 genes.
The model file names no subsystems; reactions are grouped by the subsystem or pathway that their identifiers have in BiGG, VMH, KEGG or MetaCyc, so a group may be only a fragment of its pathway.
Identifiers like lgl:AO203_08880 are KEGG genes, often of other species, which seem to stand in for this genome's matching genes.

1. 5-fluoromuconolactone lactonohydrolase, EC 3.1.1.45
   5-Fluoromuconolactone + H2O <=> F- + 2 H+ + Maleylacetate  (cytosol)
   Genes: lgl:AO203_08880 or put:PT7_0456

2. 4-fluoromuconolactone lactonohydrolase, EC 3.1.1.45
   4-Fluoromuconolactone + H2O <=> 2 H+ + F- + Maleylacetate  (cytosol)
   Genes: lgl:AO203_08880 or put:PT7_0456

3. 4-fluoromuconolactone lyase (decyclizing), EC 5.5.1.1
   4-Fluoromuconolactone => 3-Fluoro-cis,cis-muconate + H+  (cytosol)
   Genes: bfd:NCTC4823_00647